Urea cycle in Rubrobacter xylanophilus DSM 9941
Subsystem of AGORA2 Rubrobacter xylanophilus DSM 9941, a genome-scale metabolic model of Rubrobacter xylanophilus DSM 9941, version 2.01. It holds 6 reactions and 7 genes.

- Acetyl-CoA + L-glutamate -> N-acetyl-L-glutamate(2-) + CoA + H+ in the cytosol. N-acetylglutamate synthase (EC 2.3.1.1), encoded by RXYL_RS14415. MetaNetX MNXR30582.
- N(2)-acetyl-L-ornithine + H2O <-> Acetate + Ornithine in the cytosol. Acetylornithine deacetylase, reversible (EC 3.5.1.14, 3.5.1.16), encoded by RXYL_RS05275 or RXYL_RS08330 or RXYL_RS12425. MetaNetX MNXR30607.
- Carbamoyl phosphate + Ornithine <-> L-citrulline + H+ + phosphate in the cytosol. ornithine carbamoyltransferase (EC 2.1.3.3), encoded by RXYL_RS14430. MetaNetX MNXR51003.
- 2-acetamido-5-oxopentanoate + NADP+ + phosphate <-> N-acetyl-L-gamma-glutamyl phosphate(3-) + H+ + NADPH in the cytosol. N-acetyl-g-glutamyl-phosphate reductase (EC 1.2.1.38), encoded by RXYL_RS14410. MetaNetX MNXR571.
- L-arginine + H2O -> Ornithine + Urea in the cytosol. Arginase (EC 3.5.3.1), encoded by RXYL_RS06450. Rhea 20572; KEGG R00551; MetaNetX MNXR95945.
- L-Glutamate 5-semialdehyde -> 1-Pyrroline-5-carboxylate + H2O + H+ in the cytosol. L-Glutamate 5-Semialdehyde Dehydratase (Spontaneous), no gene assigned. Rhea 28237; KEGG R03314; MetaNetX MNXR99897.

Genes: RXYL_RS14415, RXYL_RS05275, RXYL_RS08330, RXYL_RS12425, RXYL_RS14410, RXYL_RS06450, RXYL_RS14430